DLX2: predicted functional interactions
Reactome functional interaction network. Organism: Homo sapiens.

DLX2 has a predicted functional interaction (classifier score) with DLX1 (0.89), MSX1 (0.95), MSX2 (0.92).